D-alanine biosynthesis in Candidatus Micropelagius thuwalensis

Class: Amino-acid biosynthesis. Proteins placed by automatic annotation (unreviewed entries).

Sub-pathway: D-alanine from L-alanine
Step 1 of 1: alanine racemase (EC 5.1.1.1). Genes: RS24_00555 (U2WVK9)
  L-alanine = D-alanine [RHEA:20249]
